Organism: Zea mays
Source: MapMan bin assignment (PLAZA 5.0)

Genes assigned to this bin (1):
- LOC103630687 (peptidyl-tRNA hydrolase, mitochondrial)

MapMan bin: RNA processing > organelle machinery > pre-mRNA splicing > plastidial RNA splicing > group-II intron splicing > cPTH splicing factor
Identifier: 16.11.4.1.1.10
Parent bin: RNA processing > organelle machinery > pre-mRNA splicing > plastidial RNA splicing > group-II intron splicing
